Organism: Rattus norvegicus (translated from human by orthology)

Regulation collected from pathway and interaction resources:
1. Foxp3 regulates transcription of [this gene product] [HTRIdb; PMID 20554955]
2. Binding partners, no direction known: A6KM92 [HINT, SPIKE; PMID 15647280, 16230350, 26496610, 33961781, 17145710]; Actl6a [InnateDB, SPIKE; PMID 14966270, 17145710]; Dmap1 [HINT, InnateDB; PMID 14966270, 26496610, 33961781]; Epc1 [HINT, InnateDB; PMID 14966270, 27153538]; Kat5 [BioGRID, InnateDB; PMID 30804473, 14966270]; Morf4l1 [HINT, InnateDB; PMID 14966270, 33961781]; Ruvbl1 [HINT, InnateDB; PMID 14966270, 26496610, 33961781, 35271311]; Ruvbl2 [HINT, SPIKE; PMID 16230350, 26496610, 33961781, 35271311, 17145710]; Vps72 [HINT, SPIKE; PMID 15647280, 26496610, 17145710]

Target: Ing3
Identifier: Q498T3
Protein name: Inhibitor of growth protein 3